One subsystem of EMBL GEMs Pontibacter lucknowensis DM9, a genome-scale metabolic model of Pontibacter lucknowensis DM9: 7 reactions and 4 genes.
The model file names no subsystems; reactions are grouped by the subsystem or pathway that their identifiers have in BiGG, VMH, KEGG or MetaCyc, so a group may be only a fragment of its pathway.

- H2O + (S)-3-Hydroxyisobutyryl-CoA => CoA + H+ + 3-Hydroxy-2-methylpropanoate in the cytosol. 3-hydroxyisobutyryl-CoA hydrolase (EC 3.1.2.4), no gene assigned.
- O2 + 2 Isobutyryl-CoA => 2 H2O + 2 2-Methylprop-2-enoyl-CoA in the cytosol. Acyl CoA dehydrogenase  isobutyryl CoA (EC 1.3.99.2), encoded by WP_076423286.1.
- 2-Oxoglutarate + L-Isoleucine <=> (S)-3-Methyl-2-oxopentanoate + L-Glutamate in the cytosol. Isoleucine transaminase (EC 2.6.1.42), encoded by WP_007653726.1 or WP_076422024.1.
- 2-Oxoglutarate + L-Leucine <=> 4-Methyl-2-oxopentanoate + L-Glutamate in the cytosol. Leucine transaminase (EC 2.6.1.67), encoded by WP_007653726.1 or WP_076422024.1.
- H2O + L-Leucine + NAD+ <=> 4-Methyl-2-oxopentanoate + H+ + NADH + Ammonium in the cytosol. L leucine dehydrogenase (EC 1.4.1.9), encoded by WP_076421275.1.
- 2-Oxoglutarate + L-Valine <=> 3-Methyl-2-oxobutanoate + L-Glutamate in the cytosol. Valine transaminase (EC 2.6.1.6), encoded by WP_007653726.1 or WP_076422024.1.
- H2O + NAD+ + L-Valine <=> 3-Methyl-2-oxobutanoate + H+ + NADH + Ammonium in the cytosol. Valine dehydrogenase (EC 1.4.1.23, 1.4.1.9), encoded by WP_076421275.1.

Genes: WP_076423286.1, WP_007653726.1, WP_076422024.1, WP_076421275.1

Subsystem: Valine, leucine, and isoleucine metabolism